Clusters of the STRING functional association network
Organism: Thalassiosira pseudonana

Transcription factor TFIIH holo complex: B8BQW1_THAPS, B8BXI5_THAPS, B8C051_THAPS, B8C0Y9_THAPS, ERCC2
RNA polymerase II, core complex: B8BUI2_THAPS, RP3A, B8C402_THAPS, B8C460_THAPS, RpbY, B8CC64_THAPS, Rpb8
RNA polymerase II preinitiation complex assembly, and RNA polymerase II general transcription initiation factor activity: THAPS_7036, B8BW09_THAPS, B8C5X9_THAPS, B8C9G8_THAPS, TF2D2
Regulation of DNA-templated transcription, elongation, and Dephosphorylation of RNA polymerase II C-terminal domain: THAPS_6961, B8BSA8_THAPS, B8BWF2_THAPS, B8BY42_THAPS, B8LCC4_THAPS
RNA Polymerase III Transcription Initiation, and RNA polymerase I complex: RPC2, B8BTG4_THAPS, B8BTG5_THAPS, B8BVN7_THAPS, B8BWK0_THAPS, B8BYU4_THAPS, RPB5, B8C3F5_THAPS, RPC1, RPA1, B8C591_THAPS, RPC25, B8C8G2_THAPS, RPA2_1, B8CAX7_THAPS, B8CB14_THAPS, B8CCH8_THAPS, MYB27, RPC6, B8LCL2_THAPS
RNA polymerase III complex: RPC2, B8BWK0_THAPS, RPB5, RPC1, B8C591_THAPS, RPC25, RPC6
RNA polymerase I complex: B8BVN7_THAPS, B8BYU4_THAPS, B8C3F5_THAPS, RPA1, B8CAX7_THAPS, B8CCH8_THAPS
Transcription elongation factor complex, and Receptor Mediated Mitophagy: THAPS_23469, THAPS_35501, THAPS_6683, B8BUK1_THAPS, B8BV42_THAPS, B8BV67_THAPS, B8BVF7_THAPS, B8BVN2_THAPS, B8BZE6_THAPS, B8BZY6_THAPS, B8C076_THAPS, B8C0U0_THAPS, B8C213_THAPS, ssrp1, B8C7M3_THAPS, SUPT6H, B8C8Y8_THAPS, B8CA58_THAPS, B8CBK8_THAPS, B8CBV1_THAPS, B8CCZ5_THAPS, B8CD70_THAPS, B8CDZ5_THAPS, B8CE95_THAPS, B8CEY5_THAPS, B8CFV5_THAPS, B8CGG8_THAPS, B8LC70_THAPS, B8LE03_THAPS
Transcription elongation factor complex, and Regulation of DNA-templated transcription, elongation: THAPS_23469, THAPS_35501, THAPS_6683, B8BV42_THAPS, B8BV67_THAPS, B8BVF7_THAPS, B8BVN2_THAPS, B8C076_THAPS, B8C0U0_THAPS, B8C213_THAPS, ssrp1, B8C7M3_THAPS, SUPT6H, B8C8Y8_THAPS, B8CA58_THAPS, B8CBK8_THAPS, B8CBV1_THAPS, B8CCZ5_THAPS, B8CD70_THAPS, B8CDZ5_THAPS, B8CFV5_THAPS, B8CGG8_THAPS
Transcription elongation factor complex, and Regulation of DNA-templated transcription, elongation: THAPS_23469, B8BV42_THAPS, B8BVF7_THAPS, B8BVN2_THAPS, B8C076_THAPS, B8C0U0_THAPS, B8C213_THAPS, ssrp1, B8C7M3_THAPS, SUPT6H, B8C8Y8_THAPS, B8CA58_THAPS, B8CBK8_THAPS, B8CBV1_THAPS, B8CDZ5_THAPS, B8CFV5_THAPS, B8CGG8_THAPS
Transcription elongation from RNA polymerase II promoter, and NusG, N-terminal domain superfamily: THAPS_23469, B8BV42_THAPS, B8BVF7_THAPS, B8BVN2_THAPS, B8C076_THAPS, B8C213_THAPS, SUPT6H, B8C8Y8_THAPS, B8CA58_THAPS, B8CBV1_THAPS
Cdc73/Paf1 complex: THAPS_23469, B8BV42_THAPS, B8BVF7_THAPS, B8C076_THAPS, B8CBV1_THAPS
Receptor Mediated Mitophagy: B8BUK1_THAPS, B8BZE6_THAPS, B8BZY6_THAPS, B8CE95_THAPS, B8CEY5_THAPS
RNA polymerase Rpb1, domain 3 superfamily, and RNA polymerase beta subunit external 1 domain: rpoC2, rpoC1, rpoB, RPOB, RPOC, rpoC2-2
Mitochondrial transcription initiation, and High mobility group: B8BQY0_THAPS, B8BT21_THAPS, B8BTA1_THAPS, rpoT, B8C2N6_THAPS, B8C8C3_THAPS, B8CA06_THAPS, B8CCC2_THAPS, B8CDY7_THAPS, B8LDW6_THAPS
Mitochondrial transcription initiation, and High mobility group: B8BQY0_THAPS, B8BT21_THAPS, rpoT, B8C2N6_THAPS, B8CA06_THAPS
Mixed, incl. Mitochondrial biogenesis AIM24, and Pregnancy-associated plasma protein-A: THAPS_6729, THAPS_7140, B8BQU9_THAPS, B8BTN6_THAPS, B8BUX4_THAPS, B8BWL8_THAPS, B8BXX6_THAPS, B8BYB5_THAPS, B8C245_THAPS, B8C308_THAPS, B8C406_THAPS, B8C800_THAPS, B8CA92_THAPS, B8CD14_THAPS, B8CDC6_THAPS, B8CDN1_THAPS, B8CDN3_THAPS, B8CEP8_THAPS, B8CEW5_THAPS, B8CFJ0_THAPS, B8CFM6_THAPS, B8LC31_THAPS, B8LCF6_THAPS, B8LE86_THAPS, B8LE92_THAPS, B8LEB9_THAPS, B8LEC8_THAPS
Mixed, incl. Mitochondrial biogenesis AIM24, and RAP domain: THAPS_6729, B8BQU9_THAPS, B8BTN6_THAPS, B8BUX4_THAPS, B8BWL8_THAPS, B8BXX6_THAPS, B8BYB5_THAPS, B8C245_THAPS, B8C308_THAPS, B8C406_THAPS, B8C800_THAPS, B8CA92_THAPS, B8CD14_THAPS, B8CDC6_THAPS, B8CEP8_THAPS, B8CEW5_THAPS, B8CFJ0_THAPS, B8CFM6_THAPS, B8LC31_THAPS, B8LCF6_THAPS
Mixed, incl. Mitochondrial biogenesis AIM24, and SAGA-type complex: THAPS_6729, B8BQU9_THAPS, B8BTN6_THAPS, B8BUX4_THAPS, B8BWL8_THAPS, B8BXX6_THAPS, B8BYB5_THAPS, B8C245_THAPS, B8C308_THAPS, B8C406_THAPS, B8C800_THAPS, B8CA92_THAPS, B8CDC6_THAPS, B8CEP8_THAPS, B8CFJ0_THAPS
Mixed, incl. SAGA-type complex, and Zinc finger, UBP-type: THAPS_6729, B8BQU9_THAPS, B8BTN6_THAPS, B8BUX4_THAPS, B8BXX6_THAPS, B8BYB5_THAPS, B8C245_THAPS, B8C308_THAPS, B8CA92_THAPS, B8CEP8_THAPS
SAGA-type complex, and SGF29 tudor-like domain: THAPS_6729, B8BQU9_THAPS, B8BTN6_THAPS, B8CA92_THAPS, B8CEP8_THAPS
PA domain, and Pregnancy-associated plasma protein-A: THAPS_7140, B8CDN1_THAPS, B8CDN3_THAPS, B8LE86_THAPS, B8LE92_THAPS
Sulfite exporter TauE/SafE: B8BRR2_THAPS, B8BSV0_THAPS, B8BXH9_THAPS, B8LD25_THAPS, B8LD26_THAPS
Mixed, incl. DNA2/NAM7 helicase-like, C-terminal, and Probable metalloprotease EGY1-like: ZFP10, B8BRG7_THAPS, B8BRH1_THAPS, B8BSN0_THAPS, B8BTF2_THAPS, B8C3Q3_THAPS, B8C3W5_THAPS, B8C3W7_THAPS, B8C4D6_THAPS, B8C9S6_THAPS, B8CBA9_THAPS, B8CBI5_THAPS, B8CBX9_THAPS, B8CDH7_THAPS, B8CEE9_THAPS, B8LCL5_THAPS
Mixed, incl. Probable metalloprotease EGY1-like, and SLIDE domain: ZFP10, B8BRG7_THAPS, B8BRH1_THAPS, B8BTF2_THAPS, B8C3Q3_THAPS, B8C3W7_THAPS, B8C4D6_THAPS, B8C9S6_THAPS, B8CBA9_THAPS, B8CEE9_THAPS, B8LCL5_THAPS
Mixed, incl. Probable metalloprotease EGY1-like, and Cohesin loading: ZFP10, B8BRH1_THAPS, B8BTF2_THAPS, B8C3W7_THAPS, B8C9S6_THAPS, B8CBA9_THAPS
Proteasome complex, and Metalloprotease DUBs: RPN5, B8BQ41_THAPS, B8BQ88_THAPS, RPN, PSB_1, PSA7, RPT2, B8BRS3_THAPS, RPN9, PSA3, B8BSK4_THAPS, THAPSDRAFT_875, B8BSP9_THAPS, B8BTG8_THAPS, RPT6, B8BX32_THAPS, B8BY54_THAPS, B8BYP7_THAPS, B8BZ46_THAPS, B8BZF6_THAPS, PSB6, B8C085_THAPS, RPN11, PSA4, B8C1T0_THAPS, B8C216_THAPS, RPN1, B8C2U7_THAPS, PSB5, B8C3R1_THAPS, B8C579_THAPS, RPN8, RPT5, PSA1, B8C5K9_THAPS, B8C6Z6_THAPS, PSB4, B8C829_THAPS, B8C8H8_THAPS, B8C9B5_THAPS, PSB_2, RPT4, B8CA04_THAPS, RPT3, B8CAQ2_THAPS, B8CB79_THAPS, B8CCE3_THAPS, RPT1, PSA5, B8CD91_THAPS, RPN3, B8CFM9_THAPS, B8CGC6_THAPS, RPN2, PSB_3, B8LBZ1_THAPS, PSB7, PSA6, B8LDH5_THAPS, PSB3
Proteasome complex, and Metalloprotease DUBs: RPN5, B8BQ41_THAPS, B8BQ88_THAPS, RPN, PSB_1, PSA7, RPT2, B8BRS3_THAPS, RPN9, PSA3, B8BSK4_THAPS, B8BSP9_THAPS, B8BTG8_THAPS, RPT6, B8BX32_THAPS, B8BY54_THAPS, B8BYP7_THAPS, B8BZ46_THAPS, B8BZF6_THAPS, PSB6, B8C085_THAPS, RPN11, PSA4, B8C1T0_THAPS, B8C216_THAPS, RPN1, B8C2U7_THAPS, PSB5, B8C3R1_THAPS, B8C579_THAPS, RPN8, RPT5, PSA1, B8C6Z6_THAPS, PSB4, B8C829_THAPS, B8C8H8_THAPS, B8C9B5_THAPS, PSB_2, RPT4, B8CA04_THAPS, RPT3, B8CAQ2_THAPS, B8CB79_THAPS, B8CCE3_THAPS, RPT1, PSA5, B8CD91_THAPS, RPN3, B8CFM9_THAPS, RPN2, PSB_3, PSB7, PSA6, PSB3
Cross-presentation of soluble exogenous antigens (endosomes), and Metalloprotease DUBs: RPN5, B8BQ41_THAPS, B8BQ88_THAPS, RPN, PSB_1, PSA7, RPT2, RPN9, PSA3, B8BSK4_THAPS, B8BSP9_THAPS, RPT6, B8BX32_THAPS, B8BY54_THAPS, B8BYP7_THAPS, B8BZF6_THAPS, PSB6, B8C085_THAPS, RPN11, PSA4, B8C1T0_THAPS, B8C216_THAPS, RPN1, PSB5, B8C3R1_THAPS, B8C579_THAPS, RPN8, RPT5, PSA1, B8C6Z6_THAPS, PSB4, B8C829_THAPS, B8C9B5_THAPS, PSB_2, RPT4, B8CA04_THAPS, RPT3, B8CAQ2_THAPS, B8CB79_THAPS, B8CCE3_THAPS, RPT1, PSA5, B8CD91_THAPS, RPN3, B8CFM9_THAPS, RPN2, PSB_3, PSB7, PSA6, PSB3
Proteasome: RPN5, B8BQ41_THAPS, RPN, PSB_1, PSA7, RPT2, RPN9, PSA3, B8BSP9_THAPS, RPT6, B8BX32_THAPS, B8BY54_THAPS, B8BYP7_THAPS, B8BZF6_THAPS, PSB6, B8C085_THAPS, RPN11, PSA4, B8C1T0_THAPS, B8C216_THAPS, RPN1, PSB5, B8C579_THAPS, RPN8, RPT5, PSA1, B8C6Z6_THAPS, PSB4, B8C829_THAPS, B8C9B5_THAPS, PSB_2, RPT4, RPT3, B8CAQ2_THAPS, B8CB79_THAPS, B8CCE3_THAPS, RPT1, PSA5, RPN3, B8CFM9_THAPS, RPN2, PSB_3, PSB7, PSA6, PSB3
Proteasome: RPN5, RPN, PSB_1, PSA7, RPT2, RPN9, PSA3, B8BSP9_THAPS, RPT6, B8BY54_THAPS, B8BYP7_THAPS, B8BZF6_THAPS, PSB6, B8C085_THAPS, RPN11, PSA4, B8C1T0_THAPS, B8C216_THAPS, RPN1, PSB5, B8C579_THAPS, RPN8, RPT5, PSA1, PSB4, B8C829_THAPS, PSB_2, RPT4, RPT3, B8CAQ2_THAPS, B8CCE3_THAPS, RPT1, PSA5, RPN3, B8CFM9_THAPS, RPN2, PSB_3, PSB7, PSA6, PSB3
Proteasome: RPN5, RPN, PSA7, RPT2, RPN9, PSA3, B8BSP9_THAPS, RPT6, B8BYP7_THAPS, PSB6, B8C085_THAPS, RPN11, PSA4, B8C216_THAPS, RPN1, PSB5, RPN8, RPT5, PSA1, PSB4, RPT4, RPT3, B8CAQ2_THAPS, B8CCE3_THAPS, RPT1, PSA5, RPN3, B8CFM9_THAPS, RPN2, PSB_3, PSB7, PSA6, PSB3
Proteasome: RPN5, RPN, PSA7, RPT2, RPN9, PSA3, RPT6, B8BYP7_THAPS, B8C085_THAPS, RPN11, PSA4, B8C216_THAPS, RPN1, RPN8, RPT5, PSA1, RPT4, RPT3, B8CAQ2_THAPS, B8CCE3_THAPS, RPT1, PSA5, RPN3, RPN2, PSB_3, PSA6
Proteasome: RPN5, RPN, PSA7, RPT2, PSA3, RPT6, B8BYP7_THAPS, PSA4, RPN1, RPN8, RPT5, PSA1, RPT4, RPT3, B8CCE3_THAPS, RPT1, PSA5, PSB_3, PSA6
Proteasome regulatory particle, base subcomplex, and Proteasome regulatory particle, lid subcomplex: RPN5, RPN, RPT2, RPT6, B8BYP7_THAPS, RPN1, RPT5, RPT4, RPT3, B8CCE3_THAPS, RPT1
Proteasome alpha-type subunit, and Rpn11/EIF3F, C-terminal: PSA7, PSA4, RPN8, PSA1, PSA5, PSB_3
Proteasome regulatory particle, lid subcomplex, and Proteasome storage granule: RPN9, B8C085_THAPS, B8C216_THAPS, RPN3, RPN2
Threonine protease: B8BSP9_THAPS, PSB6, PSB4, B8CFM9_THAPS, PSB7, PSB3
Proteasome core complex, beta-subunit complex: B8BY54_THAPS, B8BZF6_THAPS, B8C1T0_THAPS, B8C829_THAPS, PSB_2
Neddylation: B8BQ40_THAPS, B8BSW1_THAPS, B8BTH6_THAPS, B8BTL9_THAPS, B8BTW9_THAPS, B8BUL1_THAPS, B8BX17_THAPS, B8BX43_THAPS, B8BX47_THAPS, B8BY51_THAPS, B8BYR8_THAPS, B8C1U9_THAPS, B8C273_THAPS, B8C3J2_THAPS, B8C3Y9_THAPS, B8C452_THAPS, B8C5J4_THAPS, B8C5W6_THAPS, B8C6Q4_THAPS, B8C6S9_THAPS, B8C795_THAPS, B8C8Z1_THAPS, B8C9U0_THAPS, B8CAN7_THAPS, B8CD48_THAPS, B8CDZ1_THAPS, B8CE66_THAPS, B8CEN5_THAPS, cul1, ZFP3, B8CFC4_THAPS, B8LBS8_THAPS, B8LE58_THAPS, B8LEW4_THAPS
